AGORA2 Acaryochloris marina MBIC11017: Phenylalanine metabolism
Organism: Acaryochloris marina MBIC11017
11 reactions and 13 genes.

1. 3-deoxy-D-arabino-heptulosonate 7-phosphate synthetase (DDPA), EC 4.1.2.15
   D-Erythrose 4-phosphate + Water + Phosphoenolpyruvate => 2-Dehydro-3-deoxy-D-arabino-heptonate 7-phosphate + hydrogenphosphate  (cytosol)
   Genes: Acaryochloris_marina_MBIC11017__.RAST.CDS.5432 and Acaryochloris_marina_MBIC11017__.RAST.CDS.1368 and unknown gene

2. 3-dehydroquinate synthase (DHQS), EC 4.2.3.4
   2-Dehydro-3-deoxy-D-arabino-heptonate 7-phosphate => 3-Dehydroquinate + hydrogenphosphate  (cytosol)
   Genes: Acaryochloris_marina_MBIC11017__.RAST.CDS.5383

3. 3-dehydroquinate dehydratase, irreversible (DHQTi), EC 4.2.1.10
   3-Dehydroquinate => 3-Dehydroshikimate + Water  (cytosol)
   Genes: Acaryochloris_marina_MBIC11017__.RAST.CDS.1916

4. shikimate dehydrogenase (SHK3Dr), EC 1.1.1.25
   3-Dehydroshikimate + proton + Nicotinamide adenine dinucleotide phosphate - reduced <=> Nicotinamide adenine dinucleotide phosphate + Shikimate  (cytosol)
   Genes: Acaryochloris_marina_MBIC11017__.RAST.CDS.3160

5. shikimate kinase (SHKK), EC 2.7.1.71
   ATP + Shikimate => ADP + proton + Shikimate 5-phosphate  (cytosol)
   Genes: Acaryochloris_marina_MBIC11017__.RAST.CDS.4668

6. 3-phosphoshikimate 1-carboxyvinyltransferase (PSCVT), EC 2.5.1.19
   Phosphoenolpyruvate + Shikimate 5-phosphate <=> 5-O-(1-Carboxyvinyl)-3-phosphoshikimate + hydrogenphosphate  (cytosol)
   Genes: Acaryochloris_marina_MBIC11017__.RAST.CDS.2293

7. chorismate synthase (CHORS), EC 4.2.3.5
   5-O-(1-Carboxyvinyl)-3-phosphoshikimate => chorismate + hydrogenphosphate  (cytosol)
   Genes: Acaryochloris_marina_MBIC11017__.RAST.CDS.1118

8. chorismate mutase (CHORM), EC 5.4.99.5
   chorismate => Prephenate  (cytosol)
   Genes: Acaryochloris_marina_MBIC11017__.RAST.CDS.6411 or Acaryochloris_marina_MBIC11017__.RAST.CDS.11

9. prephenate dehydratase (PPNDH), EC 4.2.1.51
   proton + Prephenate => Carbon dioxide + Water + keto-phenylpyruvate  (cytosol)
   Genes: Acaryochloris_marina_MBIC11017__.RAST.CDS.1815

10. Phenylalanine Transaminase (PHETA1), EC 2.6.1.1, 2.6.1.42, 2.6.1.5, 2.6.1.57, 2.6.1.58, 2.6.1.9
   2-Oxoglutarate + L-phenylalanine <=> L-glutamate + keto-phenylpyruvate  (cytosol)
   Genes: Acaryochloris_marina_MBIC11017__.RAST.CDS.5739 and unknown gene

11. Phenylpyruvate:Oxygen Oxidoreductase (Hydroxylating, Decarboxylating) (PPOR), EC 1.13.11.27
   O2 + keto-phenylpyruvate => 2-Hydroxyphenylacetate + Carbon dioxide  (cytosol)
   Genes: Acaryochloris_marina_MBIC11017__.RAST.CDS.4559